(R)-pantothenate biosynthesis in Thiothrix nivea DSM 5205

Class: Cofactor biosynthesis. Proteins placed by automatic annotation (unreviewed entries).

Sub-pathway: (R)-pantoate from 3-methyl-2-oxobutanoate
Step 1 of 2: 3-methyl-2-oxobutanoate hydroxymethyltransferase (EC 2.1.2.11). Genes: panB (Thini_4164, A0A656HMA0)
  (6R)-5,10-methylene-5,6,7,8-tetrahydrofolate + 3-methyl-2-oxobutanoate + H2O = 2-dehydropantoate + (6S)-5,6,7,8-tetrahydrofolate [RHEA:11824]
Step 2 of 2: 2-dehydropantoate 2-reductase (EC 1.1.1.169). Genes: Thini_4211 (A0A656HMX0)
  (R)-pantoate + NADP(+) = 2-dehydropantoate + NADPH + H(+) [RHEA:16233]

Sub-pathway: beta-alanine from L-aspartate
Step 1 of 1: aspartate 1-decarboxylase (EC 4.1.1.11). Genes: panD (Thini_4283, A0A656HNZ2)
  L-aspartate + H(+) = beta-alanine + CO2 [RHEA:19497]

Sub-pathway: (R)-pantothenate from (R)-pantoate and beta-alanine
Step 1 of 1: pantoate--beta-alanine ligase (AMP-forming) (EC 6.3.2.1). Genes: panC (Thini_4282, A0A656HKX0)
  (R)-pantoate + beta-alanine + ATP = (R)-pantothenate + AMP + diphosphate + H(+) [RHEA:10912]
